# Polyketide sugar unit biosynthesis - Methylophaga pinxianii
KEGG pathway mpin00523
Organism: Methylophaga pinxianii (Prokaryotes > Bacteria > other Gammaproteobacteria > Methylophaga)
Derived from the reference map by orthology, which does not show that the pathway is active here.
Class: Metabolism > Metabolism of terpenoids and polyketides

dTDP-L-Rha biosynthesis, Glc-1P => dTDP-L-Rha (module M00793, complete in this genome):
Step 1: D-Glucose 1-phosphate => dTDP-glucose. dTTP + D-Glucose 1-phosphate <=> Diphosphate + dTDP-glucose (R02328, EC 2.7.7.24). Catalysed by glucose-1-phosphate thymidylyltransferase: rfbA (LGT42_012915).
Step 2: dTDP-glucose => dTDP-4-oxo-6-deoxy-D-glucose. dTDP-glucose <=> dTDP-4-oxo-6-deoxy-D-glucose + H2O (R06513, EC 4.2.1.46). Catalysed by dTDP-glucose 4,6-dehydratase: rfbB (LGT42_012920).
Step 3: dTDP-4-oxo-6-deoxy-D-glucose <=> dTDP-4-dehydro-beta-L-rhamnose (R06514, EC 5.1.3.13). Catalysed by dTDP-4-dehydrorhamnose 3,5-epimerase: rfbC (LGT42_012910).
Step 4: dTDP-4-dehydro-beta-L-rhamnose => dTDP-L-rhamnose. dTDP-L-rhamnose + NADP+ <=> dTDP-4-dehydro-beta-L-rhamnose + NADPH + H+ (R02777, EC 1.1.1.133). Catalysed by dTDP-4-dehydrorhamnose reductase: rfbD (LGT42_012905).

Modules complete in this genome:
  dTDP-L-Rha biosynthesis, Glc-1P => dTDP-L-Rha (M00793)
